One subsystem of EMBL GEMs Parageobacillus toebii NBRC 107807, a genome-scale metabolic model of Parageobacillus toebii NBRC 107807: 19 reactions and 15 genes.
The model file names no subsystems; reactions are grouped by the subsystem or pathway that their identifiers have in BiGG, VMH, KEGG or MetaCyc, so a group may be only a fragment of its pathway.

reaction | equation | compartment | EC | gene rule | PMID
3-hydroxyisobutyryl-CoA hydrolase | H2O + (S)-3-Hydroxyisobutyryl-CoA → CoA + H+ + 3-Hydroxy-2-methylpropanoate | cytosol | 3.1.2.4 | - | -
Acetolactate synthase | H+ + 2 Pyruvate → (S)-2-Acetolactate + CO2 | cytosol | 2.2.1.6 | WP_015864701.1 and ilvB [WP_062753107_1] | -
Ketol-acid reductoisomerase (2,3-dihydroxy-3-methylbutanoate) | (R)-2,3-Dihydroxy-3-methylbutanoate + NADP+ ⇌ (S)-2-Acetolactate + H+ + NADPH | cytosol | 1.1.1.86 | WP_015864700.1 | -
Acyl CoA dehydrogenase  isobutyryl CoA | O2 + 2 Isobutyryl-CoA → 2 H2O + 2 2-Methylprop-2-enoyl-CoA | cytosol | 1.3.99.2 | JTI59_RS10345 [WP_015864021_1] or WP_062754036.1 or WP_062755793.1 | -
Dihydroxy-acid dehydratase (2,3-dihydroxy-3-methylbutanoate) | (R)-2,3-Dihydroxy-3-methylbutanoate → 3-Methyl-2-oxobutanoate + H2O | cytosol | 4.2.1.9 | ilvD [WP_062756255_1] | -
2-isopropylmalate synthase | 3-Methyl-2-oxobutanoate + Acetyl-CoA + H2O → 3-Carboxy-3-hydroxy-4-methylpentanoate + CoA + H+ | cytosol | 2.3.3.13 | JTI59_RS06440 [WP_062753105_1] | -
2-isopropylmalate hydratase | 2-Isopropylmaleate + H2O ⇌ 3-Carboxy-3-hydroxy-4-methylpentanoate | cytosol | 4.2.1.33 | leuD [WP_015864696_1] and WP_062677873.1 | -
Valine dehydrogenase | H2O + NAD+ + L-Valine ⇌ 3-Methyl-2-oxobutanoate + H+ + NADH + Ammonium | cytosol | 1.4.1.23, 1.4.1.9 | WP_062752860.1 | -
Valine transaminase | 2-Oxoglutarate + L-Valine ⇌ 3-Methyl-2-oxobutanoate + L-Glutamate | cytosol | 2.6.1.6 | WP_015864703.1 | -
Isoleucine transaminase | 2-Oxoglutarate + L-Isoleucine ⇌ (S)-3-Methyl-2-oxopentanoate + L-Glutamate | cytosol | 2.6.1.42 | WP_015864703.1 | -
Leucine transaminase | 2-Oxoglutarate + L-Leucine ⇌ 4-Methyl-2-oxopentanoate + L-Glutamate | cytosol | 2.6.1.67 | WP_015864703.1 | -
L leucine dehydrogenase | H2O + L-Leucine + NAD+ ⇌ 4-Methyl-2-oxopentanoate + H+ + NADH + Ammonium | cytosol | 1.4.1.9 | WP_062752860.1 | -
3-isopropylmalate dehydrogenase | 3-Carboxy-2-hydroxy-4-methylpentanoate + NAD+ → 3-Carboxy-4-methyl-2-oxopentanoate + H+ + NADH | cytosol | 1.1.1.85 | leuB [WP_062677872_1] | -
2-Oxo-4-methyl-3-carboxypentanoate decarboxylation | 3-Carboxy-4-methyl-2-oxopentanoate + H+ → 4-Methyl-2-oxopentanoate + CO2 | cytosol | 1.1.1.85 | none (spontaneous) | -
3-isopropylmalate dehydratase | 3-Carboxy-2-hydroxy-4-methylpentanoate ⇌ 2-Isopropylmaleate + H2O | cytosol | 4.2.1.33 | leuD [WP_015864696_1] and WP_062677873.1 | -
L-threonine deaminase | L-Threonine → 2-Oxobutanoate + Ammonium | cytosol | 4.3.1.19 | WP_015863836.1 or WP_015864028.1 | -
2-aceto-2-hydroxybutanoate synthase | 2-Oxobutanoate + H+ + Pyruvate → (S)-2-Aceto-2-hydroxybutanoate + CO2 | cytosol | 2.2.1.6 | WP_015864701.1 and ilvB [WP_062753107_1] | -
Ketol-acid reductoisomerase (2-Acetolactate) | (S)-2-Aceto-2-hydroxybutanoate + H+ + NADPH ⇌ (R)-2,3-Dihydroxy-3-methylpentanoate + NADP+ | cytosol | 1.1.1.86 | WP_015864700.1 | -
Dihydroxy-acid dehydratase (2,3-dihydroxy-3-methylpentanoate) | (R)-2,3-Dihydroxy-3-methylpentanoate → (S)-3-Methyl-2-oxopentanoate + H2O | cytosol | 4.2.1.9 | ilvD [WP_062756255_1] | -

Genes: WP_015864701.1, ilvB, JTI59_RS10345, WP_062754036.1, WP_062755793.1, ilvD, WP_015864703.1, leuB, leuD, WP_062677873.1, JTI59_RS06440, WP_015864700.1, WP_062752860.1, WP_015863836.1, WP_015864028.1

Subsystem: Valine, leucine, and isoleucine metabolism